Citrulline-nitric oxide cycle

Organism: Setaria viridis
Source: Plant Reactome R-SVI-5633340; GO: nitric oxide biosynthetic process (GO:0006809)

Inferred computationally, by protein orthology, from the curated rice pathway; names of forms and residue numbers follow that pathway's proteins.

Parent pathway: Amino acid metabolism

Steps (the source gives no order; links and order are inferred where one step's product is used by another):

Step 1: L-arginine+NADPH+H++oxygen->L-citrulline+nitric oxide+NADP++H2O
Equation: L-Arg + NADPH + H+ + O2 → L-Cit + NO + NADP+ + H2O
Compartment: plastid stroma
Catalysed by: LOC117849152, nitric-oxide synthase activity (EC 1.14.13.39)
Where:
  L-Arg = L-argininium(1+)
  L-Cit = L-citrulline zwitterion
  NO = nitric oxide
Leads to: step 2

Step 2: Conversion of L-citrulline to L-argininosuccinate
Equation: L-Asp + L-Cit + ATP → N-(L-Arginino)succinate + PPi + adenosine 5'-monophosphate
Compartment: plastid stroma
Catalysed by: LOC117849928, argininosuccinate synthase activity (EC 6.3.4.5)
Where:
  L-Asp = L-aspartate(1-)
  N-(L-Arginino)succinate = (N(omega)-L-arginino)succinate(1-)
Follows, from another pathway: Conversion of L-Ornithine to L-citrulline (in Arginine biosynthesis)

Members (2): LOC117849152, LOC117849928